Organism: Pseudaminobacter salicylatoxidans. Proteins placed by automatic annotation (unreviewed entries).

Member: ureidoglycolate lyase (EC 4.3.2.3). Genes: allA (C7441_10562, A0A316C5Z2)
  (S)-ureidoglycolate = urea + glyoxylate [RHEA:11304]

Pathway: (S)-allantoin degradation (nitrogen metabolism) in Pseudaminobacter salicylatoxidans.
